Organism: Lichtheimia corymbifera JMRC:FSU:9682. Proteins placed by automatic annotation (unreviewed entries).

Member: adenylyl-sulfate kinase (EC 2.7.1.25); sulfate adenylyltransferase (EC 2.7.7.4). Genes: MET3 (LCOR_05412.1, A0A068RVV2)
  adenosine 5'-phosphosulfate + ATP = 3'-phosphoadenylyl sulfate + ADP + H(+) [RHEA:24152]
  sulfate + ATP + H(+) = adenosine 5'-phosphosulfate + diphosphate [RHEA:18133]

Pathway: sulfate assimilation (sulfur metabolism) in Lichtheimia corymbifera JMRC:FSU:9682.
